A KEGG organism pathway
Organism: Orcinus orca (killer whale) (Eukaryotes > Animals > Mammals > Artiodactyla)
Derived from the reference map by orthology, which does not show that the pathway is active here.

Reactions:
  Malonyl-[acp] methyl ester => 3-Ketoglutaryl-[acp] methyl ester. Malonyl-[acp] methyl ester + Malonyl-[acyl-carrier protein] <=> 3-Ketoglutaryl-[acp] methyl ester + CO2 + Acyl-carrier protein (R10115, EC 2.3.1.179). Catalysed by 3-oxoacyl-[acyl-carrier-protein] synthase II: OXSM (101269388).
  Glutaryl-[acp] methyl ester => 3-Ketopimeloyl-[acp] methyl ester. Glutaryl-[acp] methyl ester + Malonyl-[acyl-carrier protein] <=> 3-Ketopimeloyl-[acp] methyl ester + CO2 + Acyl-carrier protein (R10119, EC 2.3.1.179). Catalysed by 3-oxoacyl-[acyl-carrier-protein] synthase II: OXSM.
  Biotin => Biotinyl-5'-AMP. ATP + Biotin <=> Diphosphate + Biotinyl-5'-AMP (R01074, EC 6.3.4.10, 6.3.4.11, 6.3.4.15, 6.3.4.9). Catalysed by biotin---protein ligase: HLCS (101281208).
  Biotinyl-5'-AMP => Holo-[carboxylase]. Biotinyl-5'-AMP + Apo-[carboxylase] <=> AMP + Holo-[carboxylase] (R05145, EC 6.3.4.10, 6.3.4.11, 6.3.4.15, 6.3.4.9). Catalysed by biotin---protein ligase: HLCS.
  Biocytin => L-Lysine + Biotin. Biocytin + H2O <=> Biotin + L-Lysine (R01077, EC 3.5.1.12). Catalysed by biotinidase: BTD (101278082).

This pathway is Biotin metabolism - Orcinus orca (killer whale).
KEGG pathway oor00780
Class: Metabolism > Metabolism of cofactors and vitamins
